AMP biosynthesis via de novo pathway in Eumeta japonica

Class: Purine metabolism. Proteins placed by automatic annotation (unreviewed entries).

Sub-pathway: AMP from IMP
Step 1 of 2: adenylosuccinate synthase (EC 6.3.4.4). Genes: EVAR_7902_1 (A0A4C1TV66)
  IMP + L-aspartate + GTP = N(6)-(1,2-dicarboxyethyl)-AMP + GDP + phosphate + 2 H(+) [RHEA:15753]
Step 2 of 2: adenylosuccinate lyase (EC 4.3.2.2). Genes: ADSL (EVAR_4897_1, A0A4C1XXI1)
  N(6)-(1,2-dicarboxyethyl)-AMP = fumarate + AMP [RHEA:16853]
  (2S)-2-[5-amino-1-(5-phospho-beta-D-ribosyl)imidazole-4-carboxamido]succinate = 5-amino-1-(5-phospho-beta-D-ribosyl)imidazole-4-carboxamide + fumarate [RHEA:23920]
